Organism: Liquorilactobacillus sucicola DSM 21376 = JCM 15457. Proteins placed by automatic annotation (unreviewed entries).

Sub-pathway: carbamoyl phosphate from L-arginine
Step 1 of 2: arginine deiminase (EC 3.5.3.6). Genes: arcA (FD15_GL000673, A0A023CYL9)
  L-arginine + H2O = L-citrulline + NH4(+) [RHEA:19597]

Pathway: L-arginine degradation via ADI pathway (amino-acid degradation) in Liquorilactobacillus sucicola DSM 21376 = JCM 15457.
